One subsystem of EMBL GEMs Streptosporangium amethystogenes NRRL B 2639, a genome-scale metabolic model of Streptosporangium amethystogenes NRRL B 2639: 3 reactions and 9 genes.
The model file names no subsystems; reactions are grouped by the subsystem or pathway that their identifiers have in BiGG, VMH, KEGG or MetaCyc, so a group may be only a fragment of its pathway.

- Crotonoyl-CoA + H+ + NADH => Butanoyl-CoA + NAD+ in the cytosol. Acyl-CoA dehydrogenase (butanoyl-CoA) (EC 1.3.99.2), encoded by WP_030908013.1 or WP_030909673.1 or WP_051753374.1.
- H+ + Trans-Hex-2-enoyl-CoA + NADH => Hexanoyl-CoA (n-C6:0CoA) + NAD+ in the cytosol. Acyl-CoA dehydrogenase (hexanoyl-CoA) (EC 1.3.1.44), encoded by WP_030909673.1 or WP_051753374.1.
- ATP + CoA + Tetradecanoate (n-C14:0) => AMP + Diphosphate + Tetradecanoyl-CoA (n-C14:0CoA) in the cytosol. Fatty acid  CoA ligase  tetradecanoate, encoded by WP_030905369.1 or WP_030918607.1 or WP_030920339.1 or WP_030923658.1 or WP_051753372.1 or WP_051753608.1.

Genes: WP_030908013.1, WP_030909673.1, WP_051753374.1, WP_030905369.1, WP_030918607.1, WP_030920339.1, WP_030923658.1, WP_051753372.1, WP_051753608.1

Subsystem: Fatty Acid Degradation